Organism: Myroides odoratus. Proteins placed by automatic annotation (unreviewed entries).

Sub-pathway: biotin from 7,8-diaminononanoate
Step 2 of 2: biotin synthase (EC 2.8.1.6). Genes: bioB (NCTC11179_00171, A0A378RJZ0)
  (4R,5S)-dethiobiotin + (sulfur carrier)-SH + 2 reduced [2Fe-2S]-[ferredoxin] + 2 S-adenosyl-L-methionine = (sulfur carrier)-H + biotin + 2 5'-deoxyadenosine + 2 L-methionine + 2 oxidized [2Fe-2S]-[ferredoxin] [RHEA:22060]

Pathway: biotin biosynthesis (cofactor biosynthesis) in Myroides odoratus.
